L-cysteine biosynthesis in Gluconobacter oxydans 621H

Class: Amino-acid biosynthesis. Proteins placed by automatic annotation (unreviewed entries).

Sub-pathway: L-cysteine from L-serine
Step 1 of 2: serine O-acetyltransferase (EC 2.3.1.30). Genes: GOX0747 (Q5FSX2)
  L-serine + acetyl-CoA = O-acetyl-L-serine + CoA [RHEA:24560]
